# Other glycan degradation - Phocaeicola dorei HS1_L_1_B_010
KEGG pathway bdo00511
Organism: Phocaeicola dorei HS1_L_1_B_010 (Prokaryotes > Bacteria > Bacteroidota > Phocaeicola)
Genes are placed on KEGG's reference pathway by orthology. The organism may not use every step.
Class: Metabolism > Glycan biosynthesis and metabolism

## Genes
EL88_15630: sialidase [K01186; EC 3.2.1.18]
EL88_00255: beta-galactosidase [K01190; EC 3.2.1.23]
EL88_01280: glycoside hydrolase [K01190; EC 3.2.1.23]
EL88_03500: beta-glycosidase [K01190; EC 3.2.1.23]
EL88_06505: beta-galactosidase [K01190; EC 3.2.1.23]
EL88_07590: glycosyl hydrolase family 2 [K01190; EC 3.2.1.23]
EL88_12275: beta-galactosidase [K01190; EC 3.2.1.23]
EL88_15585: beta-galactosidase [K01190; EC 3.2.1.23]
EL88_16530: beta-galactosidase [K01190; EC 3.2.1.23]
EL88_16535: beta-glycosidase [K01190; EC 3.2.1.23]
EL88_19170: beta-glycosidase [K01190; EC 3.2.1.23]
EL88_19345: glycoside hydrolase family 2 [K01190; EC 3.2.1.23]
EL88_19395: beta-galactosidase [K01190; EC 3.2.1.23]
EL88_19455: hypothetical protein [K01190; EC 3.2.1.23]
EL88_20900: beta-galactosidase [K01190; EC 3.2.1.23]
EL88_21390: beta-galactosidase [K01190; EC 3.2.1.23]
EL88_22055: beta-galactosidase [K01190; EC 3.2.1.23]
EL88_22395: beta-galactosidase [K01190; EC 3.2.1.23]
EL88_23690: glycoside hydrolase [K01190; EC 3.2.1.23]
EL88_24125: beta-galactosidase [K01190; EC 3.2.1.23]
EL88_00540: glycoside hydrolase [K12373; EC 3.2.1.52]
EL88_03640: beta-hexosaminidase [K12373; EC 3.2.1.52]
EL88_09525: beta-N-acetylhexosaminidase [K12373; EC 3.2.1.52]
EL88_10885: beta-N-acetylglucosaminidase [K12373; EC 3.2.1.52]
EL88_15595: beta-N-acetylhexosaminidase [K12373; EC 3.2.1.52]
EL88_15605: beta-N-acetylhexosaminidase [K12373; EC 3.2.1.52]
EL88_16270: beta-N-acetylhexosaminidase [K12373; EC 3.2.1.52]
EL88_22060: beta-hexosaminidase [K12373; EC 3.2.1.52]
EL88_15610: beta-mannosidase [K01192; EC 3.2.1.25]
EL88_00815: glycoside hydrolase family 29 [K01206; EC 3.2.1.51]
EL88_10895: alpha-L-fucosidase [K01206; EC 3.2.1.51]
EL88_15150: alpha-L-fucosidase [K01206; EC 3.2.1.51]
EL88_16345: alpha-L-fucosidase [K01206; EC 3.2.1.51]
EL88_17200: alpha-L-fucosidase [K01206; EC 3.2.1.51]
EL88_19670: alpha-L-fucosidase [K01206; EC 3.2.1.51]
EL88_22050: alpha-1,3/4-fucosidase [K01206; EC 3.2.1.51]
EL88_00920: glycoside hydrolase family 95 [K15923; EC 3.2.1.51]
EL88_06195: alpha-L-fucosidase [K15923; EC 3.2.1.51]
EL88_07945: alpha-L-fucosidase [K15923; EC 3.2.1.51]
EL88_23045: glycoside hydrolase family 95 [K15923; EC 3.2.1.51]
EL88_23730: alpha-L-fucosidase [K15923; EC 3.2.1.51]
